Organism: Arabidopsis thaliana
Source: MapMan bin assignment (MapMan store resource 532)

Genes assigned to this bin (2):
- SNF7.1 (SNF7 family protein)
- SNF7.2 (SNF7 family protein)

MapMan bin: Vesicle trafficking > endocytic trafficking > ESCRT-mediated sorting > ESCRT-III complex > component VPS32/SNF7
Identifier: 22.3.1.3.2
Parent bin: Vesicle trafficking > endocytic trafficking > ESCRT-mediated sorting > ESCRT-III complex
